A KEGG organism pathway
Organism: Pseudohongiella spirulinae (Prokaryotes > Bacteria > other Gammaproteobacteria > Pseudohongiella)
The steps and any description are KEGG's general ones. This genome's genes are matched to them by orthology.

[Reaction sequence 1]
1. Pyruvate + Thiamin diphosphate => 2-(alpha-Hydroxyethyl)thiamine diphosphate. Pyruvate + Thiamin diphosphate <=> 2-(alpha-Hydroxyethyl)thiamine diphosphate + CO2 (R00014, EC 1.2.4.1). Catalysed by pyruvate dehydrogenase E1 component: PS2015_2274.
2. 2-(alpha-Hydroxyethyl)thiamine diphosphate + Enzyme N6-(lipoyl)lysine <=> [Dihydrolipoyllysine-residue acetyltransferase] S-acetyldihydrolipoyllysine + Thiamin diphosphate (R03270, EC 1.2.4.1). Catalysed by pyruvate dehydrogenase E1 component: PS2015_2274.
3. [Dihydrolipoyllysine-residue acetyltransferase] S-acetyldihydrolipoyllysine => Acetyl-CoA + Enzyme N6-(dihydrolipoyl)lysine. Acetyl-CoA + Enzyme N6-(dihydrolipoyl)lysine <=> CoA + [Dihydrolipoyllysine-residue acetyltransferase] S-acetyldihydrolipoyllysine (R02569, EC 2.3.1.12). Catalysed by pyruvate dehydrogenase E2 component (dihydrolipoyllysine-residue acetyltransferase): PS2015_1279, PS2015_2273.
- Alternative to steps 1-3: Pyruvate => Acetyl-CoA. Pyruvate + CoA + NAD+ <=> Acetyl-CoA + CO2 + NADH + H+ (R00209, EC 1.2.1.104). Catalysed by pyruvate dehydrogenase E1 component: PS2015_2274; dihydrolipoyl dehydrogenase: PS2015_1492; pyruvate dehydrogenase E2 component (dihydrolipoyllysine-residue acetyltransferase): PS2015_1279, PS2015_2273.
4. Enzyme N6-(dihydrolipoyl)lysine <=> Enzyme N6-(lipoyl)lysine. Enzyme N6-(dihydrolipoyl)lysine + NAD+ <=> Enzyme N6-(lipoyl)lysine + NADH + H+ (R07618, EC 1.8.1.4). Catalysed by dihydrolipoyl dehydrogenase: PS2015_1492.

[Reaction sequence 2]
1. Octanoyl-[acp] => [Lipoyl-carrier protein E2]-N6-octanoyl-L-lysine. Octanoyl-[acp] + Lipoyl-carrier protein E2 <=> [Lipoyl-carrier protein E2]-N6-octanoyl-L-lysine + Acyl-carrier protein (R12427, EC 2.3.1.181). Catalysed by lipoyl(octanoyl) transferase: PS2015_2170.
2. [Lipoyl-carrier protein E2]-N6-octanoyl-L-lysine => Enzyme N6-(dihydrolipoyl)lysine. [Lipoyl-carrier protein E2]-N6-octanoyl-L-lysine + [Fe-S] cluster scaffold protein carrying a [4Fe-4S]2+ cluster + 2 S-Adenosyl-L-methionine + 2 Reduced [2Fe-2S] ferredoxin + 8 H+ <=> Enzyme N6-(dihydrolipoyl)lysine + [Fe-S] cluster scaffold protein + 2 Hydrogen sulfide + 4 Fe2+ + 2 L-Methionine + 2 5'-Deoxyadenosine + 2 Oxidized [2Fe-2S] ferredoxin (R12423, EC 2.8.1.8). Catalysed by lipoyl synthase: PS2015_2726.
3. From the substrate of step 1: Octanoyl-[acp] => [Glycine cleavage system H]-N6-octanoyl-L-lysine. Octanoyl-[acp] + Glycine cleavage system H <=> [Glycine cleavage system H]-N6-octanoyl-L-lysine + Acyl-carrier protein (R12428, EC 2.3.1.181). Catalysed by lipoyl(octanoyl) transferase: PS2015_2170.
4. [Glycine cleavage system H]-N6-octanoyl-L-lysine => Dihydrolipoylprotein. [Glycine cleavage system H]-N6-octanoyl-L-lysine + [Fe-S] cluster scaffold protein carrying a [4Fe-4S]2+ cluster + 2 S-Adenosyl-L-methionine + 2 Reduced [2Fe-2S] ferredoxin + 8 H+ <=> Dihydrolipoylprotein + [Fe-S] cluster scaffold protein + 2 Hydrogen sulfide + 4 Fe2+ + 2 L-Methionine + 2 5'-Deoxyadenosine + 2 Oxidized [2Fe-2S] ferredoxin (R12424, EC 2.8.1.8). Catalysed by lipoyl synthase: PS2015_2726.

[Reaction sequence 3]
1. Glycine + Lipoylprotein <=> [Protein]-S8-aminomethyldihydrolipoyllysine + CO2 (R03425, EC 1.4.4.2). Catalysed by glycine cleavage system P protein (glycine dehydrogenase): PS2015_399.
2. [Protein]-S8-aminomethyldihydrolipoyllysine + Tetrahydrofolate <=> Dihydrolipoylprotein + 5,10-Methylenetetrahydrofolate + Ammonia (R04125, EC 2.1.2.10). Catalysed by glycine cleavage system T protein (aminomethyltransferase): PS2015_401.
3. Dihydrolipoylprotein <=> Lipoylprotein. Dihydrolipoylprotein + NAD+ <=> Lipoylprotein + NADH + H+ (R03815, EC 1.8.1.4). Catalysed by dihydrolipoyl dehydrogenase: PS2015_1492.
4. From the substrate of step 2: Glycine + Tetrahydrofolate => Ammonia + 5,10-Methylenetetrahydrofolate. Glycine + Tetrahydrofolate + NAD+ <=> 5,10-Methylenetetrahydrofolate + Ammonia + CO2 + NADH + H+ (R01221, EC 1.4.1.27). Catalysed by glycine cleavage system P protein (glycine dehydrogenase): PS2015_399; dihydrolipoyl dehydrogenase: PS2015_1492; glycine cleavage system T protein (aminomethyltransferase): PS2015_401; glycine cleavage system H protein: PS2015_400.

[Further reactions]
- Links Enzyme N6-(dihydrolipoyl)lysine + 2-Methylpropanoyl-CoA and [Dihydrolipoyllysine-residue (2-methylpropanoyl)transferase] S-(2-methylpropanoyl)dihydrolipoyllysine. 2-Methylpropanoyl-CoA + Enzyme N6-(dihydrolipoyl)lysine <=> CoA + [Dihydrolipoyllysine-residue (2-methylpropanoyl)transferase] S-(2-methylpropanoyl)dihydrolipoyllysine (R02662, EC 2.3.1.168). Catalysed by 2-oxoisovalerate dehydrogenase E2 component (dihydrolipoyl transacylase): PS2015_837.
- Links Enzyme N6-(dihydrolipoyl)lysine + (S)-2-Methylbutanoyl-CoA and [Dihydrolipoyllysine-residue (2-methylpropanoyl)transferase] S-(2-methylbutanoyl)dihydrolipoyllysine. (S)-2-Methylbutanoyl-CoA + Enzyme N6-(dihydrolipoyl)lysine <=> CoA + [Dihydrolipoyllysine-residue (2-methylpropanoyl)transferase] S-(2-methylbutanoyl)dihydrolipoyllysine (R03174, EC 2.3.1.168). Catalysed by 2-oxoisovalerate dehydrogenase E2 component (dihydrolipoyl transacylase): PS2015_837.
- Links Enzyme N6-(dihydrolipoyl)lysine + 3-Methylbutanoyl-CoA and [Dihydrolipoyllysine-residue (2-methylpropanoyl)transferase] S-(3-methylbutanoyl)dihydrolipoyllysine. 3-Methylbutanoyl-CoA + Enzyme N6-(dihydrolipoyl)lysine <=> CoA + [Dihydrolipoyllysine-residue (2-methylpropanoyl)transferase] S-(3-methylbutanoyl)dihydrolipoyllysine (R04097, EC 2.3.1.168). Catalysed by 2-oxoisovalerate dehydrogenase E2 component (dihydrolipoyl transacylase): PS2015_837.
- 2-Oxoglutarate + Thiamin diphosphate => 3-Carboxy-1-hydroxypropyl-ThPP. 2-Oxoglutarate + Thiamin diphosphate <=> 3-Carboxy-1-hydroxypropyl-ThPP + CO2 (R00621, EC 1.2.4.2). Catalysed by 2-oxoglutarate dehydrogenase E1 component: PS2015_1490.
- 3-Carboxy-1-hydroxypropyl-ThPP + Enzyme N6-(lipoyl)lysine <=> [Dihydrolipoyllysine-residue succinyltransferase] S-succinyldihydrolipoyllysine + Thiamin diphosphate (R03316, EC 1.2.4.2). Catalysed by 2-oxoglutarate dehydrogenase E1 component: PS2015_1490.
- Links Thiamin diphosphate + 3-Methyl-2-oxobutanoic acid and 2-Methyl-1-hydroxypropyl-ThPP. 3-Methyl-2-oxobutanoic acid + Thiamin diphosphate <=> 2-Methyl-1-hydroxypropyl-ThPP + CO2 (R07599, EC 1.2.4.4). Catalysed by 2-oxoisovalerate dehydrogenase E1 component subunit alpha: PS2015_839; 2-oxoisovalerate dehydrogenase E1 component subunit beta: PS2015_838; 2-oxoisovalerate dehydrogenase E1 component: PS2015_1278, PS2015_2788.
- Links 2-Methyl-1-hydroxypropyl-ThPP + Enzyme N6-(lipoyl)lysine and Thiamin diphosphate + [Dihydrolipoyllysine-residue (2-methylpropanoyl)transferase] S-(2-methylpropanoyl)dihydrolipoyllysine. 2-Methyl-1-hydroxypropyl-ThPP + Enzyme N6-(lipoyl)lysine <=> [Dihydrolipoyllysine-residue (2-methylpropanoyl)transferase] S-(2-methylpropanoyl)dihydrolipoyllysine + Thiamin diphosphate (R07600, EC 1.2.4.4). Catalysed by 2-oxoisovalerate dehydrogenase E1 component subunit alpha: PS2015_839; 2-oxoisovalerate dehydrogenase E1 component subunit beta: PS2015_838; 2-oxoisovalerate dehydrogenase E1 component: PS2015_1278, PS2015_2788.
- Links Thiamin diphosphate + 4-Methyl-2-oxopentanoate and 3-Methyl-1-hydroxybutyl-ThPP. 4-Methyl-2-oxopentanoate + Thiamin diphosphate <=> 3-Methyl-1-hydroxybutyl-ThPP + CO2 (R07601, EC 1.2.4.4). Catalysed by 2-oxoisovalerate dehydrogenase E1 component subunit alpha: PS2015_839; 2-oxoisovalerate dehydrogenase E1 component subunit beta: PS2015_838; 2-oxoisovalerate dehydrogenase E1 component: PS2015_1278, PS2015_2788.
- Links 3-Methyl-1-hydroxybutyl-ThPP + Enzyme N6-(lipoyl)lysine and Thiamin diphosphate + [Dihydrolipoyllysine-residue (2-methylpropanoyl)transferase] S-(3-methylbutanoyl)dihydrolipoyllysine. 3-Methyl-1-hydroxybutyl-ThPP + Enzyme N6-(lipoyl)lysine <=> [Dihydrolipoyllysine-residue (2-methylpropanoyl)transferase] S-(3-methylbutanoyl)dihydrolipoyllysine + Thiamin diphosphate (R07602, EC 1.2.4.4). Catalysed by 2-oxoisovalerate dehydrogenase E1 component subunit alpha: PS2015_839; 2-oxoisovalerate dehydrogenase E1 component subunit beta: PS2015_838; 2-oxoisovalerate dehydrogenase E1 component: PS2015_1278, PS2015_2788.
- Links Thiamin diphosphate + (S)-3-Methyl-2-oxopentanoic acid and 2-Methyl-1-hydroxybutyl-ThPP. (S)-3-Methyl-2-oxopentanoic acid + Thiamin diphosphate <=> 2-Methyl-1-hydroxybutyl-ThPP + CO2 (R07603, EC 1.2.4.4). Catalysed by 2-oxoisovalerate dehydrogenase E1 component subunit alpha: PS2015_839; 2-oxoisovalerate dehydrogenase E1 component subunit beta: PS2015_838; 2-oxoisovalerate dehydrogenase E1 component: PS2015_1278, PS2015_2788.
- Links 2-Methyl-1-hydroxybutyl-ThPP + Enzyme N6-(lipoyl)lysine and Thiamin diphosphate + [Dihydrolipoyllysine-residue (2-methylpropanoyl)transferase] S-(2-methylbutanoyl)dihydrolipoyllysine. 2-Methyl-1-hydroxybutyl-ThPP + Enzyme N6-(lipoyl)lysine <=> [Dihydrolipoyllysine-residue (2-methylpropanoyl)transferase] S-(2-methylbutanoyl)dihydrolipoyllysine + Thiamin diphosphate (R07604, EC 1.2.4.4). Catalysed by 2-oxoisovalerate dehydrogenase E1 component subunit alpha: PS2015_839; 2-oxoisovalerate dehydrogenase E1 component subunit beta: PS2015_838; 2-oxoisovalerate dehydrogenase E1 component: PS2015_1278, PS2015_2788.
- [Dihydrolipoyllysine-residue succinyltransferase] S-glutaryldihydrolipoyllysine => Enzyme N6-(dihydrolipoyl)lysine + Glutaryl-CoA. Glutaryl-CoA + Enzyme N6-(dihydrolipoyl)lysine <=> CoA + [Dihydrolipoyllysine-residue succinyltransferase] S-glutaryldihydrolipoyllysine (R02571, EC 2.3.1.61). Catalysed by 2-oxoglutarate dehydrogenase E2 component (dihydrolipoamide succinyltransferase): PS2015_1491, PS2015_2789.
- [Dihydrolipoyllysine-residue succinyltransferase] S-succinyldihydrolipoyllysine => Succinyl-CoA + Enzyme N6-(dihydrolipoyl)lysine. Succinyl-CoA + Enzyme N6-(dihydrolipoyl)lysine <=> CoA + [Dihydrolipoyllysine-residue succinyltransferase] S-succinyldihydrolipoyllysine (R02570, EC 2.3.1.61). Catalysed by 2-oxoglutarate dehydrogenase E2 component (dihydrolipoamide succinyltransferase): PS2015_1491, PS2015_2789.

Name of this pathway: Lipoic acid metabolism - Pseudohongiella spirulinae
KEGG pathway pspi00785
Class: Metabolism > Metabolism of cofactors and vitamins

[Modules complete in this genome]
- Glycine cleavage system (M00621)
- Pyruvate oxidation, pyruvate => acetyl-CoA (M00307)
- Lipoic acid biosynthesis, plants and bacteria, octanoyl-ACP => dihydrolipoyl-E2/H (M00881)
